Organism: Mycobacterium gastri. Proteins placed by automatic annotation (unreviewed entries).

Sub-pathway: chorismate from D-erythrose 4-phosphate and phosphoenolpyruvate
Step 1 of 7: 3-deoxy-7-phosphoheptulonate synthase (EC 2.5.1.54). Genes: AWC07_11010 (A0A1X1VC89)
  D-erythrose 4-phosphate + phosphoenolpyruvate + H2O = 7-phospho-2-dehydro-3-deoxy-D-arabino-heptonate + phosphate [RHEA:14717]
Step 2 of 7: 3-dehydroquinate synthase (EC 4.2.3.4). Genes: aroB (AWC07_02755, A0A1X1VVZ2)
  7-phospho-2-dehydro-3-deoxy-D-arabino-heptonate = 3-dehydroquinate + phosphate [RHEA:21968]
Step 3 of 7: 3-dehydroquinate dehydratase (EC 4.2.1.10). Genes: aroQ (AWC07_02760, A0A1X1VWC6)
  3-dehydroquinate = 3-dehydroshikimate + H2O [RHEA:21096]
Step 5 of 7: shikimate kinase (EC 2.7.1.71). Genes: aroK (AWC07_02750, A0A1X1VW66)
  shikimate + ATP = 3-phosphoshikimate + ADP + H(+) [RHEA:13121]
Step 6 of 7: 3-phosphoshikimate 1-carboxyvinyltransferase (EC 2.5.1.19). Genes: aroA (AWC07_25520, A0A1X1VXG9)
  3-phosphoshikimate + phosphoenolpyruvate = 5-O-(1-carboxyvinyl)-3-phosphoshikimate + phosphate [RHEA:21256]
Step 7 of 7: chorismate synthase (EC 4.2.3.5). Genes: aroC (AWC07_02745, A0A1X1VW59)
  5-O-(1-carboxyvinyl)-3-phosphoshikimate = chorismate + phosphate [RHEA:21020]

Pathway: chorismate biosynthesis (metabolic intermediate biosynthesis) in Mycobacterium gastri.
